EMBL GEMs Arenibacter certesii DSM 19833: Lysine biosynthesis
Organism: Arenibacter certesii DSM 19833
4 reactions and 3 genes.
The model file names no subsystems; reactions are grouped by the subsystem or pathway that their identifiers have in BiGG, VMH, KEGG or MetaCyc, so a group may be only a fragment of its pathway.

1. Dihydrodipicolinate reductase (NADH) reversible (DHDPRx_r), EC 1.3.1.26
   2,3-Dihydrodipicolinate + H+ + NADH ⇌ NAD+ + 2,3,4,5-Tetrahydrodipicolinate  (cytosol)
   Genes: WP_026812755.1

2. L-2,3,4,5-tetrahydrodipicolinate N2-acetyltransferase (THPAT), EC 2.3.1.89
   Acetyl-CoA + H2O + 2,3,4,5-Tetrahydrodipicolinate → CoA + N-Acetyl-L-2-amino-6-oxopimelate  (cytosol)
   Genes: WP_026813644.1

3. E N-acetyl-L,L-diaminopimelate aminotransferase (ADAPAT), EC 2.6.1.-
   L-Glutamate + N-Acetyl-L-2-amino-6-oxopimelate ⇌ 2-Oxoglutarate + N6-Acetyl-LL-2,6-diaminoheptanedioate  (cytosol)
   Genes: WP_026813173.1

4. N-acetyl-L,L-diaminopimelate deacetylase (DAPDA), EC 3.5.1.47
   H2O + N6-Acetyl-LL-2,6-diaminoheptanedioate ⇌ LL-2,6-Diaminoheptanedioate + Acetate  (cytosol)

Genes: WP_026813173.1, WP_026812755.1, WP_026813644.1